Organism: Xenopus tropicalis

Inferred computationally, by protein orthology, from the curated human pathway; names of forms and residue numbers follow that pathway's proteins.

Steps in order:

1. SPAM1 Binds Hyaluronic Acid
Reaction: HUA [extracellular region] + SPAM1 [plasma membrane] => SPAM1:Hyaluronic acid [extracellular region]
Where:
  HUA = hyaluronate
  SPAM1:Hyaluronic acid = complex of HUA, SPAM1
PMID: 8195297
Leads to: step 2

2. Association of ADAM and B4GALT1 With ZP3
Reaction: b4galt1.2 [plasma membrane] + Zona pellucida [extracellular region] + Adam Complex [plasma membrane] => Zona pellucida:B4GALT1 [extracellular region]
Where:
  Zona pellucida = complex of ZP2, ZP4, Homologues of ZP1, chit1, ZP3
  Homologues of ZP1 = any of LOC100494768, zp4
  Adam Complex = complex of Homologues of ADAM20, Homologues of ADAM21, Homologues of ADAM30, Homologues of ADAM2
  Homologues of ADAM20 = any of A0A6I8PRY5(207-726), ADAM20 (adam9)
  Homologues of ADAM21 = any of A0A6I8PRY5(197-722), ADAM21 (adam9)
  Homologues of ADAM30 = any of A0A6I8PRY5(199-790), ADAM30 (adam9)
  Homologues of ADAM2 = any of A0A6I8PRY5(175-735), ADAM2 (adam9)
  Zona pellucida:B4GALT1 = complex of Zona pellucida, b4galt1.2, Adam Complex
PMID: 20364096
Leads on, in another pathway, to: Acrosin Cleavage

Genes (9): A0A6I8PRY5, LOC100494768, adam9, b4galt1.2, chit1, spam1, zp2, zp3, zp4

Pathway: Interaction With Cumulus Cells And The Zona Pellucida
Reactome R-XTR-2534343; GO: sperm-egg recognition (GO:0035036)

Part of: Fertilization

PMID: 20364096, 8195297